Pathway: Valine, leucine and isoleucine biosynthesis - Serratia grimesii
KEGG pathway sgri00290
Organism: Serratia grimesii (Prokaryotes > Bacteria > Enterobacteria > Serratia)
The steps and any description are KEGG's general ones. This genome's genes are matched to them by orthology.
Only part of this genome's gene assignments is listed here.
Class: Metabolism > Amino acid metabolism

## Valine/isoleucine biosynthesis, pyruvate => valine / 2-oxobutanoate => isoleucine (module M00019, complete in this genome)
1) Pyruvate => (S)-2-Acetolactate. (S)-2-Acetolactate + CO2 <=> 2 Pyruvate (R00226, EC 2.2.1.6). Catalysed by acetolactate synthase I/II/III large subunit: ilvB_1 (SGBXF1_00667), ilvI (SGBXF1_00681), ilvB_2 (SGBXF1_02340), alsS (SGBXF1_03358), budB (SGBXF1_03508), ilvB_3 (SGBXF1_04054), ilvG (SGBXF1_04669); acetolactate synthase I/III small subunit: ilvN (SGBXF1_00666), ilvH (SGBXF1_00682); acetolactate synthase II small subunit: ilvM (SGBXF1_04668).
2) (S)-2-Acetolactate <=> 3-Hydroxy-3-methyl-2-oxobutanoic acid (R05071, EC 1.1.1.86). Catalysed by ketol-acid reductoisomerase: ilvC (SGBXF1_04662).
3) 3-Hydroxy-3-methyl-2-oxobutanoic acid <=> (R)-2,3-Dihydroxy-3-methylbutanoate. (R)-2,3-Dihydroxy-3-methylbutanoate + NADP+ <=> 3-Hydroxy-3-methyl-2-oxobutanoic acid + NADPH + H+ (R04440, EC 1.1.1.86). Catalysed by ketol-acid reductoisomerase: ilvC.
* Alternative to steps 2-3: (S)-2-Acetolactate => (R)-2,3-Dihydroxy-3-methylbutanoate. (R)-2,3-Dihydroxy-3-methylbutanoate + NADP+ <=> (S)-2-Acetolactate + NADPH + H+ (R04439, EC 1.1.1.86). Catalysed by ketol-acid reductoisomerase: ilvC.
4) (R)-2,3-Dihydroxy-3-methylbutanoate => 3-Methyl-2-oxobutanoic acid. (R)-2,3-Dihydroxy-3-methylbutanoate <=> 3-Methyl-2-oxobutanoic acid + H2O (R04441, EC 4.2.1.9). Catalysed by dihydroxy-acid dehydratase: ilvD (SGBXF1_04666).
5) 3-Methyl-2-oxobutanoic acid => L-Valine. L-Valine + 2-Oxoglutarate <=> 3-Methyl-2-oxobutanoic acid + L-Glutamate (R01214, EC 2.6.1.42). Catalysed by branched-chain amino acid aminotransferase: ilvE (SGBXF1_04667).
6) New starting compound: 2-Oxobutanoate => (S)-2-Aceto-2-hydroxybutanoate. Pyruvate + 2-Oxobutanoate <=> (S)-2-Aceto-2-hydroxybutanoate + CO2 (R08648, EC 2.2.1.6). Catalysed by acetolactate synthase I/II/III large subunit: ilvB_1, ilvI, ilvB_2, alsS, budB, ilvB_3, ilvG; acetolactate synthase I/III small subunit: ilvN, ilvH; acetolactate synthase II small subunit: ilvM.
7) (S)-2-Aceto-2-hydroxybutanoate <=> (R)-3-Hydroxy-3-methyl-2-oxopentanoate (R05069, EC 1.1.1.86). Catalysed by ketol-acid reductoisomerase: ilvC.
8) (R)-3-Hydroxy-3-methyl-2-oxopentanoate <=> (R)-2,3-Dihydroxy-3-methylpentanoate. (R)-2,3-Dihydroxy-3-methylpentanoate + NADP+ <=> (R)-3-Hydroxy-3-methyl-2-oxopentanoate + NADPH + H+ (R05068, EC 1.1.1.86). Catalysed by ketol-acid reductoisomerase: ilvC.
9) (R)-2,3-Dihydroxy-3-methylpentanoate => (S)-3-Methyl-2-oxopentanoic acid. (R)-2,3-Dihydroxy-3-methylpentanoate <=> (S)-3-Methyl-2-oxopentanoic acid + H2O (R05070, EC 4.2.1.9). Catalysed by dihydroxy-acid dehydratase: ilvD.
10) (S)-3-Methyl-2-oxopentanoic acid => L-Isoleucine. L-Isoleucine + 2-Oxoglutarate <=> (S)-3-Methyl-2-oxopentanoic acid + L-Glutamate (R02199, EC 2.6.1.42). Catalysed by branched-chain amino acid aminotransferase: ilvE.

## Leucine biosynthesis, 2-oxoisovalerate => 2-oxoisocaproate (module M00432, complete in this genome)
1) 3-Methyl-2-oxobutanoic acid + Acetyl-CoA => alpha-Isopropylmalate. alpha-Isopropylmalate + CoA <=> Acetyl-CoA + 3-Methyl-2-oxobutanoic acid + H2O (R01213, EC 2.3.3.13). Catalysed by 2-isopropylmalate synthase: leuA_1 (SGBXF1_00678), leuA_2 (SGBXF1_01889).
2) alpha-Isopropylmalate <=> (2R,3S)-3-Isopropylmalate. alpha-Isopropylmalate <=> 2-Isopropylmaleate + H2O (R03968, EC 4.2.1.33). Catalysed by 3-isopropylmalate/(R)-2-methylmalate dehydratase large subunit: leuC1 (SGBXF1_00676); 3-isopropylmalate/(R)-2-methylmalate dehydratase small subunit: leuD1 (SGBXF1_00675). Then: (2R,3S)-3-Isopropylmalate <=> 2-Isopropylmaleate + H2O (R04001, EC 4.2.1.33). Catalysed by 3-isopropylmalate/(R)-2-methylmalate dehydratase large subunit: leuC1; 3-isopropylmalate/(R)-2-methylmalate dehydratase small subunit: leuD1.
3) (2R,3S)-3-Isopropylmalate => 4-Methyl-2-oxopentanoate. (2R,3S)-3-Isopropylmalate + NAD+ <=> (2S)-2-Isopropyl-3-oxosuccinate + NADH + H+ (R04426, EC 1.1.1.85). Catalysed by 3-isopropylmalate dehydrogenase: leuB (SGBXF1_00677). Then: 4-Methyl-2-oxopentanoate + CO2 <=> (2S)-2-Isopropyl-3-oxosuccinate (R01652). Non-enzymatic.

## Isoleucine biosynthesis, pyruvate => 2-oxobutanoate (module M00535, partly present)
1) Pyruvate => (R)-2-Methylmalate. Reaction R07399.
2) (R)-2-Methylmalate => 2-Methylmaleate. (R)-2-Methylmalate <=> 2-Methylmaleate + H2O (R03896, EC 4.2.1.35). Catalysed by 3-isopropylmalate/(R)-2-methylmalate dehydratase large subunit: leuC1; 3-isopropylmalate/(R)-2-methylmalate dehydratase small subunit: leuD1.
3) 2-Methylmaleate => D-erythro-3-Methylmalate. 2-Methylmaleate + H2O <=> D-erythro-3-Methylmalate (R03898, EC 4.2.1.35). Catalysed by 3-isopropylmalate/(R)-2-methylmalate dehydratase large subunit: leuC1; 3-isopropylmalate/(R)-2-methylmalate dehydratase small subunit: leuD1.
4) D-erythro-3-Methylmalate => 2-Oxobutanoate. 2-Oxobutanoate + CO2 + NADH + H+ <=> D-erythro-3-Methylmalate + NAD+ (R00994, EC 1.1.1.85). Catalysed by 3-isopropylmalate dehydrogenase: leuB.

## Further reactions
* L-Threonine => 2-Oxobutanoate. L-Threonine <=> 2-Oxobutanoate + Ammonia (R00996, EC 4.3.1.19). Catalysed by threonine dehydratase: tdcB_1 (SGBXF1_00054), psdht (SGBXF1_01613), ilvA (SGBXF1_04665).
* 3-Methyl-2-oxobutanoic acid <=> L-Valine. L-Valine + Pyruvate <=> 3-Methyl-2-oxobutanoic acid + L-Alanine (R01215, EC 2.6.1.66). Catalysed by valine--pyruvate aminotransferase: avtA (SGBXF1_00060); alanine-synthesizing transaminase: alaA (SGBXF1_03375).
* L-Leucine <=> 4-Methyl-2-oxopentanoate. L-Leucine + 2-Oxoglutarate <=> 4-Methyl-2-oxopentanoate + L-Glutamate (R01090, EC 2.6.1.42). Catalysed by branched-chain amino acid aminotransferase: ilvE.

## Modules complete in this genome
* Valine/isoleucine biosynthesis, pyruvate => valine / 2-oxobutanoate => isoleucine (M00019)
* Isoleucine biosynthesis, threonine => 2-oxobutanoate => isoleucine (M00570)
* Leucine biosynthesis, 2-oxoisovalerate => 2-oxoisocaproate (M00432)
